N-acetylmuramate degradation in Bowdeniella nasicola

Class: Amino-sugar metabolism. Proteins placed by automatic annotation (unreviewed entries).

Member: N-acetylmuramic acid 6-phosphate etherase (EC 4.2.1.126). Genes: murQ (SAMN02910418_01381, A0A1H4AA22), murQ (SAMN02910418_01402, A0A1H4ACK1)
  N-acetyl-D-muramate 6-phosphate + H2O = N-acetyl-D-glucosamine 6-phosphate + (R)-lactate [RHEA:26410]
